Organism: Limimaricola hongkongensis DSM 17492. Proteins placed by automatic annotation (unreviewed entries).

Sub-pathway: 2-oxobutanoate from pyruvate
Step 1 of 3: (R)-citramalate synthase (EC 2.3.3.21). Genes: Lokhon_01739 (A0A017HBB7)
  pyruvate + acetyl-CoA + H2O = (3R)-citramalate + CoA + H(+) [RHEA:19045]

Sub-pathway: L-isoleucine from 2-oxobutanoate
Step 1 of 4: acetolactate synthase (EC 2.2.1.6). Genes: Lokhon_00328 (A0A017HGX2), Lokhon_00327 (A0A017HHD9)
  2 pyruvate + H(+) = (2S)-2-acetolactate + CO2 [RHEA:25249]
Step 2 of 4: ketol-acid reductoisomerase (NADP(+)) (EC 1.1.1.86); ketol-acid reductoisomerase [NAD(P)(+)] (EC 1.1.1.383). Genes: ilvC (Lokhon_02727, A0A017H9D7)
  (2R)-2,3-dihydroxy-3-methylbutanoate + NADP(+) = (2S)-2-acetolactate + NADPH + H(+) [RHEA:22068]
  (2R,3R)-2,3-dihydroxy-3-methylpentanoate + NADP(+) = (S)-2-ethyl-2-hydroxy-3-oxobutanoate + NADPH + H(+) [RHEA:13493]
Step 3 of 4: dihydroxy-acid dehydratase (EC 4.2.1.9). Genes: ilvD (Lokhon_00866, A0A017HG49)
  (2R)-2,3-dihydroxy-3-methylbutanoate = 3-methyl-2-oxobutanoate + H2O [RHEA:24809]
  (2R,3R)-2,3-dihydroxy-3-methylpentanoate = (S)-3-methyl-2-oxopentanoate + H2O [RHEA:27694]
Step 4 of 4: branched-chain-amino-acid transaminase (EC 2.6.1.42). Genes: ilvE (Lokhon_00803, A0A017HG28)
  L-leucine + 2-oxoglutarate = 4-methyl-2-oxopentanoate + L-glutamate [RHEA:18321]
  L-valine + 2-oxoglutarate = 3-methyl-2-oxobutanoate + L-glutamate [RHEA:24813]
  L-isoleucine + 2-oxoglutarate = (S)-3-methyl-2-oxopentanoate + L-glutamate [RHEA:24801]

Pathway: L-isoleucine biosynthesis (amino-acid biosynthesis) in Limimaricola hongkongensis DSM 17492.
